L-isoleucine biosynthesis in Aliikangiella coralliicola

Class: Amino-acid biosynthesis. Proteins placed by automatic annotation (unreviewed entries).

Sub-pathway: 2-oxobutanoate from L-threonine
Step 1 of 1: threonine ammonia-lyase (EC 4.3.1.19). Genes: ilvA (FLL46_20035, A0A545U7L0)
  L-threonine = 2-oxobutanoate + NH4(+) [RHEA:22108]

Sub-pathway: L-isoleucine from 2-oxobutanoate
Step 1 of 4: acetolactate synthase (EC 2.2.1.6). Genes: FLL46_20055 (A0A545U7M2), ilvB (FLL46_15470, A0A545UCK3), ilvN (FLL46_15465, A0A545UCK9)
  2 pyruvate + H(+) = (2S)-2-acetolactate + CO2 [RHEA:25249]
Step 2 of 4: ketol-acid reductoisomerase (NADP(+)) (EC 1.1.1.86); ketol-acid reductoisomerase [NAD(P)(+)] (EC 1.1.1.383). Genes: ilvC (FLL46_02140, A0A545UJQ6)
  (2R)-2,3-dihydroxy-3-methylbutanoate + NADP(+) = (2S)-2-acetolactate + NADPH + H(+) [RHEA:22068]
  (2R,3R)-2,3-dihydroxy-3-methylpentanoate + NADP(+) = (S)-2-ethyl-2-hydroxy-3-oxobutanoate + NADPH + H(+) [RHEA:13493]
Step 3 of 4: dihydroxy-acid dehydratase (EC 4.2.1.9). Genes: ilvD (FLL46_20040, A0A545U7L7)
  (2R)-2,3-dihydroxy-3-methylbutanoate = 3-methyl-2-oxobutanoate + H2O [RHEA:24809]
  (2R,3R)-2,3-dihydroxy-3-methylpentanoate = (S)-3-methyl-2-oxopentanoate + H2O [RHEA:27694]
Step 4 of 4: branched-chain-amino-acid transaminase (EC 2.6.1.42). Genes: ilvE (FLL46_20045, A0A545U7L8)
  L-leucine + 2-oxoglutarate = 4-methyl-2-oxopentanoate + L-glutamate [RHEA:18321]
  L-isoleucine + 2-oxoglutarate = (S)-3-methyl-2-oxopentanoate + L-glutamate [RHEA:24801]
  L-valine + 2-oxoglutarate = 3-methyl-2-oxobutanoate + L-glutamate [RHEA:24813]
